A KEGG organism pathway
Organism: Vibrio kanaloae (Prokaryotes > Bacteria > other Gammaproteobacteria > Vibrio)
The steps and any description are KEGG's general ones. This genome's genes are matched to them by orthology.

Reaction sequence 1:
(1) L-Glutamine => Carbamoyl phosphate. 2 ATP + L-Glutamine + HCO3- + H2O <=> 2 ADP + Orthophosphate + L-Glutamate + Carbamoyl phosphate (R00575, EC 6.3.5.5). Catalysed by carbamoyl-phosphate synthase large subunit: carB (BTD91_04035); carbamoyl-phosphate synthase small subunit: carA (BTD91_04040).
(2) Carbamoyl phosphate => N-Carbamoyl-L-aspartate. Carbamoyl phosphate + L-Aspartate <=> Orthophosphate + N-Carbamoyl-L-aspartate (R01397, EC 2.1.3.2). Catalysed by aspartate carbamoyltransferase catalytic subunit: pyrB (BTD91_07365), pyrB (BTD91_08240); aspartate carbamoyltransferase regulatory subunit: BTD91_07360, BTD91_08235.
(3) N-Carbamoyl-L-aspartate <=> (S)-Dihydroorotate. (S)-Dihydroorotate + H2O <=> N-Carbamoyl-L-aspartate (R01993, EC 3.5.2.3). Catalysed by dihydroorotase: pyrC (BTD91_18450).
(4) (S)-Dihydroorotate <=> Orotate. (S)-Dihydroorotate + Quinone <=> Orotate + Hydroquinone (R01868, EC 1.3.5.2). Catalysed by dihydroorotate dehydrogenase: pyrD (BTD91_14130).
(5) Orotate + 5-Phospho-alpha-D-ribose 1-diphosphate <=> Orotidine 5'-phosphate. Orotidine 5'-phosphate + Diphosphate <=> Orotate + 5-Phospho-alpha-D-ribose 1-diphosphate (R01870, EC 2.4.2.10). Catalysed by orotate phosphoribosyltransferase: pyrE (BTD91_05595).
(6) Orotidine 5'-phosphate => UMP. Orotidine 5'-phosphate <=> UMP + CO2 (R00965, EC 4.1.1.23). Catalysed by orotidine-5'-phosphate decarboxylase: pyrF (BTD91_11500).

Reaction sequence 2:
(1) UMP <=> UDP. ATP + UMP <=> ADP + UDP (R00158, EC 2.7.4.22). Catalysed by uridylate kinase: pyrH (BTD91_02800).
(2) UDP <=> UTP. ATP + UDP <=> ADP + UTP (R00156, EC 2.7.4.6). Catalysed by nucleoside-diphosphate kinase: ndk (BTD91_03315).
(3) UTP => CTP. ATP + UTP + Ammonia <=> ADP + Orthophosphate + CTP (R00571, EC 6.3.4.2). Catalysed by CTP synthase: BTD91_08760. Alternatively: ATP + UTP + L-Glutamine + H2O <=> ADP + Orthophosphate + CTP + L-Glutamate (R00573, EC 6.3.4.2). Catalysed by CTP synthase: BTD91_08760.
(4) CTP <=> CDP. ATP + CDP <=> ADP + CTP (R00570, EC 2.7.4.6). Catalysed by nucleoside-diphosphate kinase: ndk.

Reaction sequence 3:
(1) ADP => dADP. dADP + Thioredoxin disulfide + H2O <=> Thioredoxin + ADP (R02017, EC 1.17.4.1). Catalysed by ribonucleoside-diphosphate reductase alpha chain: nrdA (BTD91_00665); ribonucleoside-diphosphate reductase beta chain: nrdB (BTD91_00670).
(2) dADP => dATP. ATP + dADP <=> ADP + dATP (R01137, EC 2.7.4.6). Catalysed by nucleoside-diphosphate kinase: ndk.
(3) New starting compound: GDP => dGDP. dGDP + Thioredoxin disulfide + H2O <=> GDP + Thioredoxin (R02019, EC 1.17.4.1). Catalysed by ribonucleoside-diphosphate reductase alpha chain: nrdA; ribonucleoside-diphosphate reductase beta chain: nrdB.
(4) dGDP => dGTP. ATP + dGDP <=> ADP + dGTP (R01857, EC 2.7.4.6). Catalysed by nucleoside-diphosphate kinase: ndk.
(5) New starting compound: CDP => dCDP. dCDP + Thioredoxin disulfide + H2O <=> Thioredoxin + CDP (R02024, EC 1.17.4.1). Catalysed by ribonucleoside-diphosphate reductase alpha chain: nrdA; ribonucleoside-diphosphate reductase beta chain: nrdB.
(6) dCDP <=> dCTP. ATP + dCDP <=> ADP + dCTP (R02326, EC 2.7.4.6). Catalysed by nucleoside-diphosphate kinase: ndk.
(7) New starting compound: UDP => dUDP. dUDP + Thioredoxin disulfide + H2O <=> Thioredoxin + UDP (R02018, EC 1.17.4.1). Catalysed by ribonucleoside-diphosphate reductase alpha chain: nrdA; ribonucleoside-diphosphate reductase beta chain: nrdB.
(8) dUDP <=> dUTP. ATP + dUDP <=> ADP + dUTP (R02331, EC 2.7.4.6). Catalysed by nucleoside-diphosphate kinase: ndk.

Reaction sequence 4 (genes listed for only part of it):
(1) UDP => dUDP. Reaction R02018 (nrdA, nrdB), as in step 7 of reaction sequence 3.
(2) dUDP <=> dUTP. Reaction R02331 (ndk), as in step 8 of reaction sequence 3.
(3) dUTP => dUMP. Reaction R02100. No gene is listed for this step.
(4) dUMP => dTMP. dUMP + 5,10-Methylenetetrahydrofolate <=> Dihydrofolate + dTMP (R02101, EC 2.1.1.45). Catalysed by thymidylate synthase: BTD91_03775.
(5) dTMP => dTDP. ATP + dTMP <=> ADP + dTDP (R02094, EC 2.7.4.9). Catalysed by dTMP kinase: BTD91_01440.
(6) dTDP <=> dTTP. ATP + dTDP <=> ADP + dTTP (R02093, EC 2.7.4.6). Catalysed by nucleoside-diphosphate kinase: ndk.

Further reactions:
- Uracil => UMP. UMP + Diphosphate <=> Uracil + 5-Phospho-alpha-D-ribose 1-diphosphate (R00966, EC 2.4.2.9). Catalysed by uracil phosphoribosyltransferase: upp (BTD91_02645).
- UMP => Uridine. UMP + H2O <=> Uridine + Orthophosphate (R00963, EC 3.1.3.5, 3.1.3.-). Catalysed by 5'-nucleotidase: BTD91_20375; 5'/3'-nucleotidase: surE (BTD91_08790); pyrimidine 5'-nucleotidase: yjjG (BTD91_14970); 5'-nucleotidase / UDP-sugar diphosphatase: BTD91_09850.
- Uridine => UMP. ATP + Uridine <=> ADP + UMP (R00964, EC 2.7.1.48). Catalysed by uridine kinase: udk (BTD91_01530).
- UMP => Uracil. UMP + H2O <=> Uracil + D-Ribose 5-phosphate (R12955, EC 3.2.2.10). Catalysed by pyrimidine/purine-5'-nucleotide nucleosidase: BTD91_02985.
- Uridine => UMP. UTP + Uridine <=> UDP + UMP (R00967). Catalysed by uridine kinase: udk.
- Uridine => UMP. GTP + Uridine <=> GDP + UMP (R00968, EC 2.7.1.48). Catalysed by uridine kinase: udk.
- Uridine => UMP. ITP + Uridine <=> IDP + UMP (R00970). Catalysed by uridine kinase: udk.
- Uridine <=> Uracil. Uridine + Orthophosphate <=> Uracil + alpha-D-Ribose 1-phosphate (R01876, EC 2.4.2.2, 2.4.2.3). Catalysed by uridine phosphorylase: udp (BTD91_11360); purine/pyrimidine-nucleoside phosphorylase: BTD91_16790.
- Uridine => UMP. dGTP + Uridine <=> dGDP + UMP (R01880). Catalysed by uridine kinase: udk.
- Uridine => UMP. dTTP + Uridine <=> dTDP + UMP (R02097). Catalysed by uridine kinase: udk.
- Uridine => UMP. dCTP + Uridine <=> dCDP + UMP (R02327). Catalysed by uridine kinase: udk.
- Uridine => UMP. dUTP + Uridine <=> dUDP + UMP (R02332). Catalysed by uridine kinase: udk.
- dUMP => dUDP. ATP + dUMP <=> ADP + dUDP (R02098, EC 2.7.4.9). Catalysed by dTMP kinase: BTD91_01440.
- dUMP => Deoxyuridine. dUMP + H2O <=> Deoxyuridine + Orthophosphate (R02102, EC 3.1.3.5, 3.1.3.89, 3.1.3.-). Catalysed by 5'-nucleotidase: BTD91_20375; 5'/3'-nucleotidase: surE; 5'-deoxynucleotidase: yfbR (BTD91_10985); pyrimidine 5'-nucleotidase: yjjG; 5'-nucleotidase / UDP-sugar diphosphatase: BTD91_09850.
- Deoxyuridine => dUMP. ATP + Deoxyuridine <=> ADP + dUMP (R02099, EC 2.7.1.21). Catalysed by thymidine kinase: BTD91_11690.
- Deoxyuridine <=> Uracil. Deoxyuridine + Orthophosphate <=> Uracil + 2-Deoxy-D-ribose 1-phosphate (R02484, EC 2.4.2.3, 2.4.2.4). Catalysed by uridine phosphorylase: udp; thymidine phosphorylase: deoA (BTD91_09505).
- dTMP => Thymidine. dTMP + H2O <=> Thymidine + Orthophosphate (R01569, EC 3.1.3.5, 3.1.3.89, 3.1.3.-). Catalysed by 5'-nucleotidase: BTD91_20375; 5'/3'-nucleotidase: surE; 5'-deoxynucleotidase: yfbR; pyrimidine 5'-nucleotidase: yjjG; 5'-nucleotidase / UDP-sugar diphosphatase: BTD91_09850.
- Thymidine => dTMP. ATP + Thymidine <=> ADP + dTMP (R01567, EC 2.7.1.21). Catalysed by thymidine kinase: BTD91_11690.
- dTMP => Thymine. dTMP + H2O <=> Thymine + 2-Deoxy-D-ribose 1-phosphate (R12956, EC 3.2.2.10). Catalysed by pyrimidine/purine-5'-nucleotide nucleosidase: BTD91_02985.
- Thymidine <=> Thymine + 2-Deoxy-D-ribose 1-phosphate. Thymidine + Orthophosphate <=> Thymine + 2-Deoxy-D-ribose 1-phosphate (R01570, EC 2.4.2.2, 2.4.2.4). Catalysed by thymidine phosphorylase: deoA; purine/pyrimidine-nucleoside phosphorylase: BTD91_16790.
- dTTP => dTMP. dTTP + H2O <=> dTMP + Diphosphate (R11323, EC 3.6.1.9, 3.6.1.-). Catalysed by nucleoside triphosphate diphosphatase: mazG (BTD91_08755); nucleoside triphosphate pyrophosphatase: maf (BTD91_04685).
- UTP => UMP. UTP + H2O <=> UMP + Diphosphate (R00662, EC 3.6.1.9, 3.6.1.-). Catalysed by nucleoside triphosphate diphosphatase: mazG; nucleoside triphosphate pyrophosphatase: maf; UTP pyrophosphatase: BTD91_13075.
- UTP => dUTP. UTP + Formate <=> dUTP + CO2 + H2O (R11635, EC 1.1.98.6). Catalysed by ribonucleoside-triphosphate reductase (formate): nrdD (BTD91_20045).
- CTP => CMP. CTP + H2O <=> CMP + Diphosphate (R00515, EC 3.6.1.9, 3.6.1.-). Catalysed by nucleoside triphosphate diphosphatase: mazG; nucleoside triphosphate pyrophosphatase: maf.
- CMP => Cytosine. CMP + H2O <=> Cytosine + D-Ribose 5-phosphate (R00510, EC 3.2.2.10). Catalysed by pyrimidine/purine-5'-nucleotide nucleosidase: BTD91_02985.
- Cytosine <=> Cytidine. Cytidine + Orthophosphate <=> Cytosine + alpha-D-Ribose 1-phosphate (R02296, EC 2.4.2.2). Catalysed by purine/pyrimidine-nucleoside phosphorylase: BTD91_16790.
- Cytidine => CMP. ATP + Cytidine <=> ADP + CMP (R00513, EC 2.7.1.48). Catalysed by uridine kinase: udk.
- CMP => Cytidine. CMP + H2O <=> Cytidine + Orthophosphate (R00511, EC 3.1.3.5, 3.1.3.-). Catalysed by 5'-nucleotidase: BTD91_20375; 5'/3'-nucleotidase: surE; pyrimidine 5'-nucleotidase: yjjG; 5'-nucleotidase / UDP-sugar diphosphatase: BTD91_09850.
- Cytidine => CMP. UTP + Cytidine <=> UDP + CMP (R00516). Catalysed by uridine kinase: udk.
- CMP <=> CDP. ATP + CMP <=> ADP + CDP (R00512, EC 2.7.4.25). Catalysed by CMP/dCMP kinase: cmk (BTD91_11475).
- dCMP => dUMP. dCMP + H2O <=> dUMP + Ammonia (R01663, EC 3.5.4.12). Catalysed by dCMP deaminase: BTD91_18790.
- dCMP => Deoxycytidine. dCMP + H2O <=> Deoxycytidine + Orthophosphate (R01664, EC 3.1.3.5, 3.1.3.89, 3.1.3.-). Catalysed by 5'-nucleotidase: BTD91_20375; 5'/3'-nucleotidase: surE; 5'-deoxynucleotidase: yfbR; pyrimidine 5'-nucleotidase: yjjG; 5'-nucleotidase / UDP-sugar diphosphatase: BTD91_09850.
- dCMP <=> dCDP. ATP + dCMP <=> ADP + dCDP (R01665, EC 2.7.4.25). Catalysed by CMP/dCMP kinase: cmk.
- 2'-Deoxy-5-hydroxymethylcytidine-5'-diphosphate => 2'-Deoxy-5-hydroxymethylcytidine-5'-triphosphate. 2'-Deoxy-5-hydroxymethylcytidine-5'-diphosphate + ATP <=> 2'-Deoxy-5-hydroxymethylcytidine-5'-triphosphate + ADP (R00139, EC 2.7.4.6). Catalysed by nucleoside-diphosphate kinase: ndk.
- Deoxycytidine => Deoxyuridine. Deoxycytidine + H2O <=> Deoxyuridine + Ammonia (R02485, EC 3.5.4.5). Catalysed by cytidine deaminase: cdd (BTD91_12890).
- Cytidine => CMP. GTP + Cytidine <=> GDP + CMP (R00517, EC 2.7.1.48). Catalysed by uridine kinase: udk.
- Cytidine => CMP. dATP + Cytidine <=> dADP + CMP (R01548). Catalysed by uridine kinase: udk.
- Cytidine => Uridine. Cytidine + H2O <=> Uridine + Ammonia (R01878, EC 3.5.4.5). Catalysed by cytidine deaminase: cdd.
- Cytidine => CMP. dGTP + Cytidine <=> dGDP + CMP (R02091). Catalysed by uridine kinase: udk.
- Cytidine => CMP. dCTP + Cytidine <=> dCDP + CMP (R02371). Catalysed by uridine kinase: udk.
- Cytidine => CMP. dUTP + Cytidine <=> dUDP + CMP (R02372). Catalysed by uridine kinase: udk.
- CTP => dCTP. CTP + Formate <=> dCTP + CO2 + H2O (R11636, EC 1.1.98.6). Catalysed by ribonucleoside-triphosphate reductase (formate): nrdD.
- 2',3'-Cyclic UMP => 3'-UMP. 2',3'-Cyclic UMP + H2O <=> 3'-UMP (R03538, EC 3.1.4.16). Catalysed by 2',3'-cyclic-nucleotide 2'-phosphodiesterase / 3'-nucleotidase: BTD91_08005.
- 3'-UMP => Uridine. 3'-UMP + H2O <=> Uridine + Orthophosphate (R01877, EC 3.1.3.6). Catalysed by 2',3'-cyclic-nucleotide 2'-phosphodiesterase / 3'-nucleotidase: BTD91_08005; 5'/3'-nucleotidase: surE.
- 2',3'-Cyclic CMP => 3'-CMP. 2',3'-Cyclic CMP + H2O <=> 3'-CMP (R03929, EC 3.1.4.16). Catalysed by 2',3'-cyclic-nucleotide 2'-phosphodiesterase / 3'-nucleotidase: BTD91_08005.
- 3'-CMP => Cytidine. 3'-CMP + H2O <=> Cytidine + Orthophosphate (R02370, EC 3.1.3.6). Catalysed by 2',3'-cyclic-nucleotide 2'-phosphodiesterase / 3'-nucleotidase: BTD91_08005; 5'/3'-nucleotidase: surE.

The pathway described above: Pyrimidine metabolism - Vibrio kanaloae
KEGG pathway vka00240
Class: Metabolism > Nucleotide metabolism

Modules complete in this genome:
- De novo pyrimidine biosynthesis, glutamine (+ PRPP) => UMP (M00051)
- Pyrimidine ribonucleotide biosynthesis, UMP => UDP/UTP,CDP/CTP (M00052)
- Deoxyribonucleotide biosynthesis, ADP/GDP/CDP/UDP => dATP/dGTP/dCTP/dUTP (M00053)
